Pathway: MAPK signaling pathway - fly - Maniola jurtina (meadow brown)
KEGG pathway mju04013
Organism: Maniola jurtina (meadow brown) (Eukaryotes > Animals > Insects > Lepidoptera)
Genes are placed on KEGG's reference pathway by orthology. The organism may not use every step.
Class: Environmental Information Processing > Signal transduction

The mitogen-activated protein kinase (MAPK) signaling cascades that are highly conserved from yeast to mammals use protein phosphorylation to convey signals intracellularly, and play a crucial role in mitosis, apoptosis, motility and metabolism. In fruit fly, three major classes of MAPK pathways have been distinguished with little or no redundancy, including extracellular signal-regulated kinase (ERK) / Rolled, c-Jun N-terminal kinase (JNK) / Bsk, and p38 kinase. Signals from growth factors or mitogens are dominantly transduced by the ERK pathway, whereas the JNK and p38 pathways are activated mostly by environmental stresses. The MAPK signaling cascades are typically linked to regulation of gene expression, because transcription factors are often the targets of regulatory phosphorylation events.

## Interactions and regulation (reference wiring, genes placed by orthology)
- vn activates Egfr.
- Egfr activates Shc.
- Shc activates Sos.
- Sos activates Ras85D.
- Ras85D activates raf.
- raf binds 14-3-3zeta.
- raf phosphorylates Dsor1.
- Dsor1 phosphorylates rl.
- rl inhibits Gro/123874650 [GRO] and aop by phosphorylation.
- rl phosphorylates pnt.
- pnt induces expression of pros.
- Gro/123874650 [GRO] represses expression of dsf/tll and hkb.
- aop represses expression of pros and 123873781 [LZ].
- 123873781 [LZ] induces expression of pros.
- Noki inhibits Egfr.
- vap inhibits Ras85D.
- 123875935 [KRN] activates Egfr.
- sev activates drk and csw/123880730 [PTPN11].
- drk activates Sos.
- csw/123880730 [PTPN11] activates drk.
- sty inhibits drk.
- sty activates RasGAP1.
- RasGAP1 inhibits Ras85D.
- mts dephosphorylates ksr and raf.
- ksr binds 14-3-3zeta.
- PTP-ER inhibits rl by dephosphorylation.
- msk activates rl.
- 123870708 [EDL]/123871421 [EDL] inhibits pnt and aop.
- emb inhibits aop.
- 123868146 [SIAH1]/123872172 [SIAH1]/123881190 [SIAH1] binds ebi.
- 123868146 [SIAH1]/123872172 [SIAH1]/123881190 [SIAH1] activates eff.
- eff inhibits ttk by ubiquitination.
- ttk represses expression of 123873781 [LZ].
- Src42A phosphorylates Dok.
- Dok activates Shark.
- Shark acts indirectly on msn.
- msn phosphorylates slpr and Tak1.
- msn binds 123866044 [TRAF6].
- 123866044 [TRAF6] binds Tak1.
- Tak1 phosphorylates hep and Mkk4.
- Mkk4 phosphorylates bsk.
- bsk phosphorylates Jra.
- bsk inhibits aop by phosphorylation.
- aop represses expression of dpp and chic.
- hep phosphorylates bsk.
- slpr phosphorylates hep.
- Src64B phosphorylates Dok.
- Btk29A phosphorylates Dok.
- 123865150 [RREB1] inhibits Jra.
- Jra induces expression of dpp and chic.
- raw inhibits Jra.
- RhoL/Mtl/123872138 [RAC1] activates msn and slpr.
- alph inhibits slpr and Tak1 by dephosphorylation.
- Cka binds bsk, hep and Jra.
- CYLD activates 123866044 [TRAF6].
- Ask1 phosphorylates 123871716 [MAP2K3]/123871816 [MAP2K3].
- 123871716 [MAP2K3]/123871816 [MAP2K3] phosphorylates P38mapk.
- P38mapk phosphorylates Mef2.
- P38mapk indirectly induces expression of bi.
- Mef2 induces expression of Sod2.
- Tak1 phosphorylates 123871716 [MAP2K3]/123871816 [MAP2K3].
- slpr phosphorylates 123871716 [MAP2K3]/123871816 [MAP2K3].
- dpp activates tkv.
- tkv acts indirectly on P38mapk.

## Genes
- tsl (123876072): torso-like protein isoform X1 [K12377]
- 123876075: torso-like protein [K12377]
- aos (123874435): protein giant-lens [K02104]
- vn (123866736): pro-neuregulin-2, membrane-bound isoform isoform X1 [K16690]
- 123875935: protein spitz-like [K16691]
- Egfr (123880685): epidermal growth factor receptor isoform X1 [K04361; EC 2.7.10.1]
- Noki (123869804): leucine-rich repeat-containing protein 24 [K20230]
- sev (123870360): proto-oncogene tyrosine-protein kinase ROS isoform X1 [K05088; EC 2.7.10.1]
- Shc (123874287): SHC-transforming protein 2 [K06279]
- drk (123871930): growth factor receptor-bound protein 2 [K04364]
- csw (123865893): tyrosine-protein phosphatase corkscrew [K07293; EC 3.1.3.48]
- 123880730: tyrosine-protein phosphatase corkscrew-like [K07293; EC 3.1.3.48]
- Sos (123870732): protein son of sevenless-like isoform X1 [K03099]
- sty (123866442): protein sprouty [K17383]
- Ras85D (123874305): GTPase HRas [K07827]
- vap (123874419): ras GTPase-activating protein 1 [K04352]
- RasGAP1 (123864757): GTPase-activating protein [K12380]
- raf (123864347): raf homolog serine/threonine-protein kinase Raf isoform X1 [K04365; EC 2.7.11.1]
- 14-3-3zeta (123874060): 14-3-3 protein zeta isoform X1 [K16197]
- mts (123873526): serine/threonine-protein phosphatase 2A catalytic subunit beta isoform isoform X1 [K04382; EC 3.1.3.16]
- ave (123873991): protein aveugle [K28209]
- ksr (123872321): kinase suppressor of Ras 1 [K18529; EC 2.7.11.1]
- Dsor1 (123874657): dual specificity mitogen-activated protein kinase kinase dSOR1 [K04368; EC 2.7.12.2]
- rl (123880947): mitogen-activated protein kinase 1 [K04371; EC 2.7.11.24]
- PTP-ER (123870731): uncharacterized protein LOC123870731 [K20220; EC 3.1.3.48]
- msk (123880157): importin-7 [K20223]
- dsf (123869720): protein dissatisfaction [K08545]
- tll (123880316): nuclear receptor subfamily 2 group E member 1 [K08545]
- Gro (123874447): protein groucho-like isoform X1 [K04497]
- 123874650: protein groucho-like isoform X1 [K04497]
- hkb (123877680): zinc finger protein 182 [K12379]
- pnt (123875157): transforming protein p54/c-ets-1-like isoform X1 [K02678]
- aop (123866299): ets DNA-binding protein pokkuri [K03211]
- 123870708: uncharacterized protein LOC123870708 [K20232]
- 123871421: uncharacterized protein LOC123871421 [K20232]
- emb (123869796): exportin-1 [K14290]
- ttk (123864702): uncharacterized protein LOC123864702 isoform X1 [K09237]
- 123868146: E3 ubiquitin-protein ligase siah-1-like [K04506; EC 2.3.2.27]
- 123872172: E3 ubiquitin-protein ligase SIAH1-like isoform X1 [K04506; EC 2.3.2.27]
- 123881190: E3 ubiquitin-protein ligase SIAH1A-like [K04506; EC 2.3.2.27]
- ebi (123864304): F-box-like/WD repeat-containing protein TBL1XR1 [K04508]
- eff (123869683): ubiquitin-conjugating enzyme E2-17 kDa [K06689; EC 2.3.2.23]
- 123873781: runt-related transcription factor 3-like [K20214]
- pros (123875174): homeobox protein prospero isoform X1 [K20211]
- Dok (123870287): docking protein 3 [K20234]
- Src42A (123875693): tyrosine-protein kinase abl-1 isoform X1 [K08892; EC 2.7.10.2]
- Src64B (123868090): tyrosine-protein kinase Src64B isoform X1 [K05704; EC 2.7.10.2]
- Btk29A (123866083): tyrosine-protein kinase Btk29A isoform X1 [K07364; EC 2.7.10.2]
- Shark (123877634): tyrosine-protein kinase HTK16 [K17512; EC 2.7.10.2]
- msn (123864452): serine/threonine-protein kinase mig-15 isoform X1 [K08840; EC 2.7.11.1]
- RhoL (123864326): ras-like GTP-binding protein RhoL isoform X1 [K04392]
- Mtl (123869121): ras-related C3 botulinum toxin substrate 1 [K04392]
- 123872138: ras-related protein Rac1 [K04392]
- 123866044: TNF receptor-associated factor 4-like [K03175; EC 2.3.2.27]
- CYLD (123881045): ubiquitin carboxyl-terminal hydrolase CYLD isoform X1 [K08601; EC 3.4.19.12]
- slpr (123873363): mitogen-activated protein kinase kinase kinase 11-like [K04417; EC 2.7.11.25]
- Tak1 (123874001): mitogen-activated protein kinase kinase kinase 7-like [K04427; EC 2.7.11.25]
- alph (123875197): protein phosphatase 1B [K04461; EC 3.1.3.16]
- hep (123864929): dual specificity mitogen-activated protein kinase kinase 7-like isoform X1 [K04431; EC 2.7.12.2]
- Mkk4 (123871668): dual specificity mitogen-activated protein kinase kinase 4-like [K04430; EC 2.7.12.2]
- bsk (123873725): stress-activated protein kinase JNK isoform X1 [K04440; EC 2.7.11.24]
- Cka (123869612): striatin-3 [K17608]
- Jra (123875541): transcription factor jun-D [K04448]
- 123865150: ras-responsive element-binding protein 1-like [K20210]
- raw (123864617): uncharacterized protein LOC123864617 isoform X1 [K20235]
- dpp (123869476): protein decapentaplegic [K04662]
- chic (123868814): profilin isoform X1 [K05759]
- tkv (123873720): bone morphogenetic protein receptor type-1B isoform X1 [K13578; EC 2.7.11.30]
- Ask1 (123869952): mitogen-activated protein kinase kinase kinase 15 isoform X1 [K04426; EC 2.7.11.25]
- 123871716: dual specificity mitogen-activated protein kinase kinase 6-like [K04432; EC 2.7.12.2]
- 123871816: dual specificity mitogen-activated protein kinase kinase 6-like [K04432; EC 2.7.12.2]
- P38mapk (123870311): mitogen-activated protein kinase p38b isoform X1 [K04441; EC 2.7.11.24]
- Duox (123872626): dual oxidase isoform X1 [K13411; EC 1.6.3.1, 1.11.1.-]
- bi (123870797): optomotor-blind protein isoform X1 [K10176]
- Mef2 (123876561): myocyte-specific enhancer factor 2 isoform X1 [K09260]
- Sod2 (123873801): superoxide dismutase [Mn], mitochondrial [K04564; EC 1.15.1.1]
